Organism: Setaria viridis
Source: MapMan bin assignment (PLAZA 5.0)

Genes assigned to this bin (3):
- LOC117844821 (uncharacterized LOC117844821)
- LOC117857556 (uncharacterized LOC117857556)
- Sevir.2G296700

MapMan bin: RNA processing > organelle machinery > pre-mRNA splicing > mitochondrial RNA splicing > group-II intron splicing > splicing factor (MISF74)
Identifier: 16.11.4.2.1.12
Parent bin: RNA processing > organelle machinery > pre-mRNA splicing > mitochondrial RNA splicing > group-II intron splicing
